Malonyl-CoA biosynthesis in Xenorhabdus ishibashii

Class: Lipid metabolism. Proteins placed by automatic annotation (unreviewed entries).

Sub-pathway: malonyl-CoA from acetyl-CoA
Step 1 of 1: biotin carboxylase (EC 6.3.4.14). Genes: Xish_02024 (A0A2D0KHL2)
  N(6)-biotinyl-L-lysyl-[protein] + hydrogencarbonate + ATP = N(6)-carboxybiotinyl-L-lysyl-[protein] + ADP + phosphate + H(+) [RHEA:13501]
Step 1 of 1: acetyl-CoA carboxytransferase (EC 2.1.3.15). Genes: accA (Xish_01069, A0A2D0KEU6), accD (Xish_02856, A0A2D0KJG5)
  N(6)-carboxybiotinyl-L-lysyl-[protein] + acetyl-CoA = N(6)-biotinyl-L-lysyl-[protein] + malonyl-CoA [RHEA:54728]
